MapMan bin: Chromatin organisation > post-translational histone modification > histone acetylation > HD1-type histone deacetylase family > class-I histone deacetylase activities > SNL-HDA19 histone deacetylase complex > key scaffold component SNL
Species: Marchantia polymorpha
Database: MapMan bin assignment (MapMan store resource 538)
Identifier: 12.3.2.3.1.2.2
Parent bin: Chromatin organisation > post-translational histone modification > histone acetylation > HD1-type histone deacetylase family > class-I histone deacetylase activities > SNL-HDA19 histone deacetylase complex

Genes assigned to this bin (2):
- mapoly0007s0276
- mapoly0629s0001
